Hydrogen sulfide biosynthesis in Litoreibacter arenae DSM 19593

Class: Sulfur metabolism. Proteins placed by automatic annotation (unreviewed entries).

Sub-pathway: sulfite from sulfate
Step 1 of 3: sulfate adenylyltransferase (EC 2.7.7.4); adenylyl-sulfate kinase (EC 2.7.1.25). Genes: cysC (thalar_00060, S9RTW5)
  sulfate + ATP + H(+) = adenosine 5'-phosphosulfate + diphosphate [RHEA:18133]
  adenosine 5'-phosphosulfate + ATP = 3'-phosphoadenylyl sulfate + ADP + H(+) [RHEA:24152]
